Virion - Human immunodeficiency virus - Silurus meridionalis (southern catfish)
KEGG pathway smeo03260
Organism: Silurus meridionalis (southern catfish) (Eukaryotes > Animals > Fishes > Siluriformes)
The steps and any description are KEGG's general ones. This genome's genes are matched to them by orthology.
Class: Genetic Information Processing > Information processing in viruses

Genes:
124383914: C-C chemokine receptor type 5-like [K04180]
124384001: C-C chemokine receptor type 5-like [K04180]
124384002: C-C chemokine receptor type 5-like [K04180]
124384003: C-C chemokine receptor type 5-like [K04180]
124384004: C-C chemokine receptor type 4-like [K04180]
124384006: C-C chemokine receptor type 4-like [K04180]
124384007: C-C chemokine receptor type 5-like [K04180]
124384008: C-C chemokine receptor type 2-like [K04180]
cxcr4b (124383392): C-X-C chemokine receptor type 4b [K04189]
cxcr4a (124383918): C-X-C chemokine receptor type 4a [K04189]
cd4-1 (124385209): T-cell surface glycoprotein CD4 [K06454]
124381220: hepatic lectin-like [K06563]
